# Integrated stress response (ISR) signaling pathway - Kitasatospora hibisci
KEGG pathway knb04156
Organism: Kitasatospora hibisci (Prokaryotes > Bacteria > Actinomycetota > Kitasatospora)
Derived from the reference map by orthology, which does not show that the pathway is active here.
Only part of this genome's gene assignments is listed here.
Class: Cellular Processes > Cell growth and death

[Genes]
* dnaK (ACF9IK_03280): molecular chaperone DnaK [K04043]
* dnaK (ACF9IK_18150): molecular chaperone DnaK [K04043]
* groL (ACF9IK_15585): chaperonin GroEL [K04077; EC 5.6.1.7]
* groL (ACF9IK_21750): chaperonin GroEL [K04077; EC 5.6.1.7]
